Protein modification > targeting peptide maturation > endomembrane system > gamma secretase complex > component NCT
Manihot esculenta, MapMan bin assignment (MapMan store resource 540)

Identifier: 18.11.1.5.2
Parent bin: Protein modification > targeting peptide maturation > endomembrane system > gamma secretase complex

Genes assigned to this bin (1):
- LOC110609064 (nicastrin)
